Glycerol degradation via glycerol kinase pathway in Puniceicoccus vermicola

Class: Polyol metabolism. Proteins placed by automatic annotation (unreviewed entries).

Sub-pathway: sn-glycerol 3-phosphate from glycerol
Step 1 of 1: glycerol kinase (EC 2.7.1.30). Genes: glpK (H5P30_04095, A0A7X1AVV3)
  glycerol + ATP = sn-glycerol 3-phosphate + ADP + H(+) [RHEA:21644]
